Organism: Sphingopyxis lindanitolerans. Proteins placed by automatic annotation (unreviewed entries).

Sub-pathway: iminoaspartate from L-aspartate (oxidase route)
Step 1 of 1: L-aspartate oxidase (EC 1.4.3.16). Genes: CVO77_13475 (A0A2S8B123)
  L-aspartate + O2 = iminosuccinate + H2O2 [RHEA:25876]

Sub-pathway: quinolinate from iminoaspartate
Step 1 of 1: quinolinate synthase (EC 2.5.1.72). Genes: nadA (CVO77_17560, A0A2S8B315)
  iminosuccinate + dihydroxyacetone phosphate = quinolinate + phosphate + 2 H2O + H(+) [RHEA:25888]

Sub-pathway: nicotinate D-ribonucleotide from quinolinate
Step 1 of 1: nicotinate-nucleotide diphosphorylase (carboxylating) (EC 2.4.2.19). Genes: nadC (CVO77_03330, A0A2S8BA13)
  nicotinate beta-D-ribonucleotide + CO2 + diphosphate = quinolinate + 5-phospho-alpha-D-ribose 1-diphosphate + 2 H(+) [RHEA:12733]

Sub-pathway: deamido-NAD(+) from nicotinate D-ribonucleotide
Step 1 of 1: nicotinate-nucleotide adenylyltransferase (EC 2.7.7.18). Genes: nadD (CVO77_07230, A0A2S8B799)
  nicotinate beta-D-ribonucleotide + ATP + H(+) = deamido-NAD(+) + diphosphate [RHEA:22860]

Sub-pathway: NAD(+) from deamido-NAD(+) (L-Gln route)
Step 1 of 1: NAD(+) synthase (glutamine-hydrolyzing) (EC 6.3.5.1). Genes: nadE (CVO77_11580, A0A2S8B9E6)
  deamido-NAD(+) + L-glutamine + ATP + H2O = L-glutamate + AMP + diphosphate + NAD(+) + H(+) [RHEA:24384]

Pathway: NAD(+) biosynthesis (cofactor biosynthesis) in Sphingopyxis lindanitolerans.
